# IgSF CAM signaling - Sylvia atricapilla (blackcap)
KEGG pathway sati04517
Organism: Sylvia atricapilla (blackcap) (Eukaryotes > Animals > Birds > Passeriformes)
The steps and any description are KEGG's general ones. This genome's genes are matched to them by orthology.
Only part of this genome's gene assignments is listed here.

[Interactions and regulation (reference wiring, genes placed by orthology)]
  NRCAM binds NRCAM.
  NRCAM activates PLXNA1/PLXNA2/136361152 [PLXNA], ANK2/ANK3, EZR and KCNQ2/KCNQ3.
  ANK2/ANK3 binds SPTBN1 group (SPTBN1, SPTBN5, SPTAN1, 136374789 [SPTBN2]).
  EZR binds ACTB/ACTG1/136367200 [ACTB_G1].
  PTK2 activates FYN/SRC.
  FYN/SRC activates RHOA.
  NFASC binds NRCAM.
  CNTN1 binds NRCAM.
  GLDN binds NRCAM.
  NTN3/NTN1 binds UNC5C group (UNC5C, UNC5B, UNC5A, UNC5D).
  UNC5C group activates PTPN11.
  SRC activates UNC5C group by phosphorylation.
  PTK2 activates UNC5C group by phosphorylation.
  136373924 [PAK1] activates CDC42 and RAC1.
  PLCG1/PLCG2/136372409 [PLCG1] activates D-myo-Inositol 1,4,5-trisphosphate.
  JAM2/JAM3 binds JAM2.
  JAM2 activates the complex of PARD3 + PARD6A/PARD6B/136366742 [PARD6] + PRKCI and TJP2.
  ITGA4/ITGB1 binds JAM2.
  JAM2/JAM3 binds JAM3.
  JAM3 activates the complex of PARD3 + PARD6A/PARD6B/136366742 [PARD6] + PRKCI and TJP2.
  CXADR binds JAM3.
  ITGB2 binds JAM3.
  AFDN activates RAP1A/RAP1B.
  RAPGEF6/RAPGEF2 activates RAP1A/RAP1B.
  GLDN binds NFASC.
  NFASC activates ANK2/ANK3, EZR and 136372806 [SCN8A].
  SLIT1/SLIT2 binds ROBO2/136375398 [ROBO1].
  ROBO2/136375398 [ROBO1] activates ABL1.
  ROBO2/136375398 [ROBO1] inhibits AKT3/AKT1/136374919 [AKT].
  ABL1 inhibits CTNNB1 by phosphorylation.
  CTNNB1 binds CDH2.
  AKT3/AKT1/136374919 [AKT] inhibits GSK3B by phosphorylation.
  GSK3B inhibits CTNNB1 by phosphorylation.
  ROBO3 activates ROBO2/136375398 [ROBO1].
  ITGB3 binds JAM3.
  IGSF5 binds IGSF5.
  IGSF5 activates MAGI1.
  JAM3 binds CXADR.
  CXADR activates MPDZ, MAGI1 and RAPGEF6.
  MAGI1 activates RAP1A/RAP1B.
  RAPGEF6 activates RAP1A/RAP1B.
  CXADR binds CXADR.
  NRCAM binds NFASC.
  The complex of CNTNAP1 + CNTN1 binds NFASC.
  SLIT2 binds ROBO2.
  The complex of WASL + PAK6 group (PAK6, PAK2, PAK5, 136373924 [PAK1], 136373881 [PAK2], 136367166 [PAK3], 136373499 [PAK3], 136374260 [PAK3], 136374262 [PAK3], 136374932 [PAK3]) activates ACTB/ACTG1/136367200 [ACTB_G1].
  ESAM binds ESAM.
  ESAM activates MAGI1.
  CLMP binds CLMP.
  CNTN1 binds CNTN1.
  CNTN1 activates EPB41L2/EPB41L3/EPB41L1 and FYN.
  EPB41L2/EPB41L3/EPB41L1 binds SPTAN1/136374789 [SPTBN2].
  NFASC binds CNTN1.
  NRCAM binds CNTN1.
  PTPRZ1 binds CNTN1.
  CNTNAP1 activates CNTN1.
  SLIT2 binds the complex of 136375398 [ROBO1] + ROBO4.
  The complex of 136375398 [ROBO1] + ROBO4 activates UNC5C group, CDC42, PXN and GIT1.
  UNC5C group inhibits KDR.
  GIT1 inhibits ARF6.
  ARF6 activates RAC1.
  PXN inhibits ARF6.
  CDC42 activates BAIAP2.
  BAIAP2 indirectly activates ACTB/ACTG1/136367200 [ACTB_G1].
  PTPRD/PTPRF/PTPRS binds PTPRD/PTPRF/PTPRS.
  PTPRD/PTPRF/PTPRS activates PPFIA2/PPFIA1/PPFIA4, the complex of CASKIN1/CASKIN2 + CASK and TRIO.
  PPFIA2/PPFIA1/PPFIA4 activates ERC1, RIMS1, GIT1 and GRIP1/GRIP2.
  TRIO activates RHOA and RAC1.
  LRFN5 binds PTPRD/PTPRF/PTPRS.
  LRRC4C binds PTPRF.
  CD2AP indirectly activates NPHS2.
  NPHS2 activates TRPC6 and ACTB/ACTG1/136367200 [ACTB_G1].
  MAGI1/MAGI2 activates ACTB/ACTG1/136367200 [ACTB_G1].
  WASL indirectly activates ARPC5 group (ARPC5, ARPC5L, ARPC4, ARPC3, ARPC1A, ARPC1B, ACTR3B, ACTR3, ACTR2, ARPC2).
  ARPC5 group activates ACTB/ACTG1/136367200 [ACTB_G1].
  NTRK3 binds PTPRS.
  PTPRS activates CTNNB1 by dephosphorylation.
  CTNNB1 binds CDH1.
  SLITRK1 group (SLITRK1, SLITRK5, SLITRK6, SLITRK2) binds PTPRS.
  IL1RAPL1/IL1RAPL2 binds PTPRD.
  PTPRD activates MTSS2/MTSS1.
  IL1RAP binds PTPRD.
  NLGN4X/NLGN1/NLGN3 binds PTPRD.
  RHOA/RAC1 indirectly activates PTK2, BCAR1, PXN and MYLK group (MYLK, MYLK4, MYLK3, MYLK2).
  RHOA/RAC1 activates RDX/EZR/136373246 [MSN] and ACTN1.
  ACTN1 binds ACTB/ACTG1/136367200 [ACTB_G1].
  RDX/EZR/136373246 [MSN] binds ACTB/ACTG1/136367200 [ACTB_G1].
  PRKCA/PRKCB indirectly activates MAPK11 group (MAPK11, MAPK12, MAPK13, MAPK14), MAPK10/MAPK8/MAPK9 and MAPK1.
  SLITRK1/SLITRK3/SLITRK2 binds PTPRD.
  NECTIN3/NECTIN1 binds NECTIN1.
  NECTIN1 activates AFDN.
  AFDN activates LMO7, SSX2IP, ACTN1, SORBS1, VCL and CDC42.
  SSX2IP activates ACTB/ACTG1/136367200 [ACTB_G1].
  LMO7 activates ACTB/ACTG1/136367200 [ACTB_G1].
  ACTN1 activates ACTB/ACTG1/136367200 [ACTB_G1].
  CDC42 indirectly activates IQGAP1.
  RAP1A/RAP1B indirectly activates IQGAP1.
  SORBS1 activates ACTB/ACTG1/136367200 [ACTB_G1].
  VCL activates ACTB/ACTG1/136367200 [ACTB_G1].
  CD96 binds NECTIN1.
  SLAMF1 binds SLAMF1.
  SLAMF1 activates 136370356 [SH2D1A], SH2D1B, PTPN6/PTPN11, INPP5D and CSK.
  136370356 [SH2D1A] activates FYN/LCK.
  FYN/LCK activates PRKCQ and INPP5D by phosphorylation.
  INPP5D indirectly activates DOK2.
  DOK2 indirectly activates RASA1/136373395 [RASA1].
  SH2D1B activates FYN.
  FYN activates PLCG1/PLCG2/136372409 [PLCG1] by phosphorylation.
  PLCG1/PLCG2/136372409 [PLCG1] indirectly activates Calcium cation.
  PLCG1/PLCG2/136372409 [PLCG1] indirectly activates MAPK1.
  CD244 binds 136374723 [CD48].
  136374723 [CD48] activates 136370356 [SH2D1A], SH2D1B, PTPN6/PTPN11, INPP5D and CSK.
  NECTIN3/NECTIN1 binds NECTIN3.
  NECTIN3 activates AFDN.
  CADM1 group (CADM1, CADM2, CADM3, NECTIN1) binds CADM3.
  CADM3 activates CASK, MPP3/PALS2 and EPB41L2/EPB41L3/EPB41L1.
  MPP3/PALS2 indirectly activates ACTB/ACTG1/136367200 [ACTB_G1].
  CASK indirectly activates ACTB/ACTG1/136367200 [ACTB_G1].
  EPB41L2/EPB41L3/EPB41L1 indirectly activates ACTB/ACTG1/136367200 [ACTB_G1].
  CADM2 group (CADM1, CADM2, NECTIN3, CADM3) binds CADM1.
  CADM1 activates CASK, MPP3/PALS2 and EPB41L2/EPB41L3/EPB41L1.
  136375381 [CD2] binds 136374723 [CD48].
  136374723 [CD48] binds CD244.
  CD244 activates 136370356 [SH2D1A], SH2D1B, PTPN6/PTPN11, INPP5D and CSK.
  136374724 [CD84] binds 136374724 [CD84].
  136374724 [CD84] activates 136370356 [SH2D1A], SH2D1B, PTPN6/PTPN11, INPP5D and CSK.
  CRTAM binds CADM1.
  136358097 [CD226] activates the complex of ITGB2 + FYN and GRB2.
  GRB2 activates LCP2.
  GRB2 indirectly activates PIK3R3 group (PIK3R3, PIK3R2, PIK3R1, PIK3CA, PIK3CB, PIK3CD).
  PIK3R3 group indirectly activates AKT3/AKT1/136374919 [AKT].
  AKT3/AKT1/136374919 [AKT] inhibits FOXO1 by phosphorylation.
  LCP2 indirectly activates VAV3/VAV2.
  VAV3/VAV2 indirectly activates PLCG1/PLCG2/136372409 [PLCG1].
  GRB2 activates INPP5D.
  INPP5D indirectly inhibits MAP2K1/MAP2K2, PIK3R3 group and TRAF6.
  CD80 binds CD28.
  CD28 activates PIK3R3 group and GRB2.
  PIK3R3 group indirectly activates PDPK1.
  PDPK1 indirectly activates AKT3/AKT1/136374919 [AKT].
  CD86 binds CD28.
  NECTIN1 binds CD96.
  CD96 activates GRB2.

[Genes]
  MYLK (136363659): myosin-light-chain kinase [K00907; EC 2.7.11.18]
  MYLK4 (136365142): myosin-light-chain kinase [K00907; EC 2.7.11.18]
  MYLK3 (136366669): myosin-light-chain kinase [K00907; EC 2.7.11.18]
  MYLK2 (136368512): myosin-light-chain kinase [K00907; EC 2.7.11.18]
  PIK3CA (136365371): phosphatidylinositol 4,5-bisphosphate 3-kinase catalytic subunit alpha isoform [K00922; EC 2.7.1.153]
  PIK3CB (136365496): phosphatidylinositol 4,5-bisphosphate 3-kinase catalytic subunit beta isoform [K00922; EC 2.7.1.153]
  PIK3CD (136370868): phosphatidylinositol 4,5-bisphosphate 3-kinase catalytic subunit delta isoform isoform X1 [K00922; EC 2.7.1.153]
  PLCG1 (136368406): phosphatidylinositol phospholipase C, gamma-1 [K01116; EC 3.1.4.11]
  136372409: phosphatidylinositol phospholipase C, gamma-1 [K01116; EC 3.1.4.11]
  CTNNB1 (136362649): catenin beta 1 [K02105]
  PIK3R3 (136364853): phosphatidylinositol 3-kinase regulatory subunit gamma [K02649]
  PIK3R2 (136371928): phosphatidylinositol 3-kinase regulatory subunit beta isoform X1 [K02649]
  PIK3R1 (136374658): phosphatidylinositol 3-kinase regulatory subunit alpha isoform X1 [K02649]
  PRKCA (136369494): classical protein kinase C alpha type [K02677; EC 2.7.11.13]
  GSK3B (136375475): glycogen synthase kinase 3 beta [K03083; EC 2.7.11.26]
  INPP5D (136365612): phosphatidylinositol-3,4,5-trisphosphate 5-phosphatase 1 [K03084; EC 3.1.3.86]
  TRAF6 (136362483): TNF receptor-associated factor 6 [K03175; EC 2.3.2.27]
  FGA (136360453): fibrinogen alpha chain [K03903]
  FGB (136360448): fibrinogen beta chain [K03904]
  FGG (136360450): fibrinogen gamma chain [K03905]
  PARD3 (136358918): partitioning defective protein 3 [K04237]
  136373395: Ras GTPase-activating protein 1 [K04352]
  RASA1 (136374131): Ras GTPase-activating protein 1 [K04352]
  RAP1A (136371649): Ras-related protein Rap-1A [K04353]
  FGFR1 (136372585): (RefSeq) fibroblast growth factor receptor 1 isoform X1 [K04362; EC 2.7.10.1]
  GRB2 (136369263): growth factor receptor-bound protein 2 [K04364]
  MAP2K1 (136366905): dual specificity mitogen-activated protein kinase kinase 1 [K04368; EC 2.7.12.2]
  MAP2K2 (136371752): dual specificity mitogen-activated protein kinase kinase 2 [K04369; EC 2.7.12.2]
  MAPK1 (136368917): mitogen-activated protein kinase 1 [K04371; EC 2.7.11.24]
  RAC1 (136367855): Ras-related C3 botulinum toxin substrate 1 [K04392]
  CDC42 (136370778): cell division control protein 42 [K04393]
  136373924: serine/threonine-protein kinase PAK 3-like [K04409; EC 2.7.11.1]
  PAK2 (136365575): serine/threonine-protein kinase PAK 2 [K04410; EC 2.7.11.1]
  136373881: serine/threonine-protein kinase PAK 2-like [K04410; EC 2.7.11.1]
  MAPK10 (136360685): mitogen-activated protein kinase 10 isoform X1 [K04440; EC 2.7.11.24]
  MAPK8 (136364206): mitogen-activated protein kinase 8 isoform X1 [K04440; EC 2.7.11.24]
  MAPK9 (136367465): mitogen-activated protein kinase 9 isoform X1 [K04440; EC 2.7.11.24]
  MAPK11 (136360983): p38 MAP kinase [K04441; EC 2.7.11.24]
  MAPK12 (136361257): p38 MAP kinase [K04441; EC 2.7.11.24]
  MAPK13 (136371636): p38 MAP kinase [K04441; EC 2.7.11.24]
  MAPK14 (136371637): p38 MAP kinase [K04441; EC 2.7.11.24]
  AKT3 (136359382): RAC-gamma serine/threonine-protein kinase [K04456; EC 2.7.11.1]
  AKT1 (136362823): RAC-alpha serine/threonine-protein kinase isoform X1 [K04456; EC 2.7.11.1]
  136374919: RAC serine/threonine-protein kinase [K04456; EC 2.7.11.1]
  RHOA (136365991): Ras homolog gene family, member A [K04513]
  APP (136375255): (RefSeq) amyloid-beta precursor protein isoform X1 [K04520]
  IL1RAP (136365478): interleukin 1 receptor accessory protein [K04723]
  136372806: voltage-gated sodium channel type VIII alpha [K04840]
  136361571: potassium voltage-gated channel Shaker-related subfamily A member 1 [K04874]
  KCNA2 (136371439): potassium voltage-gated channel Shaker-related subfamily A member 2 [K04875]
  KCNA4 (136362190): potassium voltage-gated channel Shaker-related subfamily A member 4 [K04877]
  136360919: potassium voltage-gated channel Shaker-related subfamily A member 6 [K04879]
  KCNQ2 (136368553): potassium voltage-gated channel KQT-like subfamily member 2 [K04927]
  KCNQ3 (136371891): potassium voltage-gated channel KQT-like subfamily member 3 [K04928]
  TRPC6 (136357568): transient receptor potential cation channel subfamily C member 6 [K04969]
  KDR (136360059): (RefSeq) vascular endothelial growth factor receptor 2 [K05098; EC 2.7.10.1]
  NTRK3 (136366972): neurotrophic tyrosine kinase, receptor type 3 [K05101; EC 2.7.10.1]
  IL1RAPL1 (136358131): interleukin 1 receptor accessory protein-like [K05170]
  IL1RAPL2 (136373804): interleukin 1 receptor accessory protein-like [K05170]
  CD80 (136375386): (RefSeq) LOW QUALITY PROTEIN: T-lymphocyte activation antigen CD80 [K05412]
  CD86 (136375580): (RefSeq) T-lymphocyte activation antigen CD86 [K05413]
  BAIAP2 (136369454): BAI1-associated protein 2 [K05627]
  MAGI2 (136361061): atrophin-1 interacting protein 1 [K05629]
  MAGI1 (136366272): atrophin-1 interacting protein 3 (BAI1-associated protein 1) [K05631]
  CDH1 (136366388): (RefSeq) cadherin-1 isoform X1 [K05689]
  136367200: actin beta/gamma 1 [K05692]
  ACTB (136367928): actin beta/gamma 1 [K05692]
  ACTG1 (136369445): actin beta/gamma 1 [K05692]
  PTPRF (136364894): receptor-type tyrosine-protein phosphatase F [K05695; EC 3.1.3.48]
  PTPN6 (136375537): tyrosine-protein phosphatase non-receptor type 6 [K05697; EC 3.1.3.48]
  ACTN1 (136362642): actinin alpha 1/4 [K05699]
  VCL (136364267): vinculin [K05700]
  AFDN (136359309): afadin [K05702]
  FYN (136359021): tyrosine-protein kinase Fyn [K05703; EC 2.7.10.2]
  SRC (136368404): tyrosine-protein kinase Src [K05704; EC 2.7.10.2]
  ITGB1 (136358963): (RefSeq) integrin beta-1 isoform X1 [K05719]
  PTK2 (136372150): focal adhesion kinase 1 [K05725; EC 2.7.10.2]
  BCAR1 (136366595): breast cancer anti-estrogen resistance 1 [K05726]
  CSK (136367197): C-terminal Src kinase [K05728; EC 2.7.10.4]
  VAV3 (136364622): guanine nucleotide exchange factor VAV [K05730]
  VAV2 (136369792): guanine nucleotide exchange factor VAV [K05730]
  136367166: serine/threonine-protein kinase PAK 3-like [K05733; EC 2.7.11.1]
  136373499: serine/threonine-protein kinase PAK 3-like isoform X1 [K05733; EC 2.7.11.1]
  136374260: serine/threonine-protein kinase PAK 3-like [K05733; EC 2.7.11.1]
  136374262: serine/threonine-protein kinase PAK 3-like [K05733; EC 2.7.11.1]
  136374932: LOW QUALITY PROTEIN: serine/threonine-protein kinase PAK 3-like [K05733; EC 2.7.11.1]
  PAK6 (136362280): p21-activated kinase 6 [K05735; EC 2.7.11.1]
  PAK5 (136358581): p21-activated kinase 5 [K05736; EC 2.7.11.1]
  GIT1 (136370134): G protein-coupled receptor kinase interactor 1 [K05737]
  ARPC5 (136364678): actin related protein 2/3 complex, subunit 5 [K05754]
  ARPC5L (136369871): actin related protein 2/3 complex, subunit 5 [K05754]
  ARPC4 (136365907): actin related protein 2/3 complex, subunit 4 [K05755]
  ARPC3 (136369068): actin related protein 2/3 complex, subunit 3 [K05756]
  ARPC1A (136367932): actin related protein 2/3 complex, subunit 1A/1B [K05757]
  ARPC1B (136367933): actin related protein 2/3 complex, subunit 1A/1B [K05757]
  ARPC2 (136363615): actin related protein 2/3 complex, subunit 2 [K05758]
  PXN (136368868): paxillin [K05760]
  RDX (136357605): radixin [K05762]
  136373246: moesin [K05763]
  LYN (136368796): tyrosine-protein kinase Lyn [K05854; EC 2.7.10.2]
  LCK (136371301): lymphocyte cell-specific protein tyrosine kinase [K05856; EC 2.7.10.2]
  PLCG2 (136366473): phosphatidylinositol phospholipase C, gamma-2 [K05859; EC 3.1.4.11]
  PRKCI (136365353): atypical protein kinase C iota type [K06069; EC 2.7.11.13]
  NECTIN1 (136371100): (RefSeq) nectin-1 [K06081]
  LMO7 (136357812): F-box protein 20 [K06084]
  SSX2IP (136365187): synovial sarcoma, X breakpoint 2 interacting protein [K06085]
  SORBS1 (136364244): sorbin and SH3 domain containing protein 1 [K06086]
  PARD6A (136366503): partitioning defective protein 6 [K06093]
  136366742: partitioning defective protein 6 [K06093]
  PARD6B (136368645): partitioning defective protein 6 [K06093]
  MPDZ (136374038): multiple PDZ domain protein [K06095]
  TJP2 (136374032): tight junction protein 2 [K06098]
  CASK (136358163): calcium/calmodulin-dependent serine protein kinase [K06103; EC 2.7.11.1]
  SPTAN1 (136369690): spectrin alpha, non-erythrocytic (fodrin) [K06114]
  SPTBN1 (136359721): spectrin beta, non-erythrocytic 1/4/5 [K06115]
  SPTBN5 (136363091): spectrin beta, non-erythrocytic 1/4/5 [K06115]
  PDPK1 (136368230): 3-phosphoinositide-dependent protein kinase 1 isoform X1 [K06276; EC 2.7.11.1]
  136375381: T-cell surface antigen CD2-like [K06449]
  ITGB2 (136363337): (RefSeq) integrin beta-2 [K06464]
  CD28 (136363440): (RefSeq) T-cell-specific surface glycoprotein CD28 [K06470]
  136374723: SLAM family member 8-like [K06479]
  ITGA4 (136363456): (RefSeq) integrin alpha-4 [K06483]
  NCAM1 (136370999): (RefSeq) neural cell adhesion molecule 1 isoform X1 [K06491]
  NCAM2 (136373420): (RefSeq) neural cell adhesion molecule 2 [K06491]
  ITGB3 (136372283): (RefSeq) integrin beta-3 isoform X1 [K06493]
  136374724: CD84 antigen [K06511]
  CD96 (136375208): (RefSeq) LOW QUALITY PROTEIN: T-cell surface protein tactile [K06517]
  SLAMF1 (136374727): (RefSeq) signaling lymphocytic activation molecule [K06536]
  136358097: LOW QUALITY PROTEIN: CD226 antigen-like [K06567]
  CD244 (136374732): (RefSeq) natural killer cell receptor 2B4 isoform X1 [K06582]
  NECTIN3 (136375207): (RefSeq) nectin-3 isoform X1 [K06592]
  ABL1 (136369739): abelson tyrosine-protein kinase 1 [K06619; EC 2.7.10.2]
  NRP1 (136358953): (RefSeq) neuropilin-1 isoform X1 [K06724]
  JAM2 (136375318): (RefSeq) junctional adhesion molecule B [K06735]
  CDH2 (136368194): (RefSeq) cadherin-2 isoform X1 [K06736]
  136375398: roundabout, axon guidance receptor 1 [K06753]
  ROBO2 (136375396): roundabout, axon guidance receptor 2 [K06754]
  ROBO3 (136371065): roundabout, axon guidance receptor 3 [K06755]
  NRCAM (136361253): neuronal cell adhesion molecule [K06756]
  NFASC (136371663): neurofascin [K06757]
  CNTN1 (136361254): contactin 1 [K06759]
  PTPRD (136374101): receptor-type tyrosine-protein phosphatase delta [K06777; EC 3.1.3.48]
  PTPRS (136371915): receptor-type tyrosine-protein phosphatase S [K06778; EC 3.1.3.48]
  CADM3 (136372996): cell adhesion molecule 3 [K06780]
  CADM1 (136371041): cell adhesion molecule 1 [K06781]
  CADM2 (136375400): cell adhesion molecule 2 [K06782]
  ROBO4 (136371021): roundabout, axon guidance receptor 4 [K06784]
  JAM3 (136371031): junctional adhesion molecule 3 [K06785]
  IGSF5 (136358206): junctional adhesion molecule 4 [K06786]
  ESAM (136371045): endothelial cell adhesion molecule [K06787]
  CXADR (136375288): coxsackievirus and adenovirus receptor [K06788]
  CLMP (136371088): adipocyte-specific adhesion molecule [K06789]
  136361152: plexin A [K06820]
  PLXNA1 (136365935): plexin A [K06820]
  PLXNA2 (136371599): plexin A [K06820]
  SLIT1 (136364473): slit 1 [K06838]
  SLIT2 (136360437): slit 2 [K06839]
  NTN3 (136368053): netrin 1 [K06843]
  NTN1 (136369533): netrin 1 [K06843]
  FOXO1 (136357708): forkhead box protein O1 [K07201]
  PTPN11 (136369011): tyrosine-protein phosphatase non-receptor type 11 [K07293; EC 3.1.3.48]
  LCP2 (136367757): lymphocyte cytosolic protein 2 [K07361]
  136363587: tubulin alpha-5 chain [K07374]
  136365708: tubulin alpha-3 chain-like [K07374]
  TUBA1B (136372836): tubulin alpha-1B chain [K07374]
  136365088: tubulin beta [K07375]
  136365093: tubulin beta [K07375]
  TUBB3 (136366335): tubulin beta [K07375]
  TUBB6 (136367290): tubulin beta [K07375]
  TUBB1 (136368592): tubulin beta [K07375]
  TUBB4B (136369597): tubulin beta [K07375]
  136373108: tubulin beta [K07375]
  NLGN4X (136358036): neuroligin [K07378]
  NLGN1 (136365366): neuroligin [K07378]
  NLGN3 (136370545): neuroligin [K07378]
  CNTNAP1 (136372190): contactin associated protein 1 [K07379]
  UNC5C (136360570): netrin receptor unc-5 [K07521]
  UNC5B (136364432): netrin receptor unc-5 [K07521]
  UNC5A (136367567): netrin receptor unc-5 [K07521]
  UNC5D (136372480): netrin receptor unc-5 [K07521]
  LRRC4C (136362484): netrin-G1 ligand [K07523]
  RAP1B (136361331): Ras-related protein Rap-1B [K07836]
  ARF6 (136362712): ADP-ribosylation factor 6 [K07941]
  SH2D1B (136373660): SH2 domain-containing protein 1B [K07989]
  136370356: LOW QUALITY PROTEIN: SH2 domain-containing protein 1A-like [K07990]
  EZR (136359164): ezrin [K08007]
  RAPGEF2 (136360420): Rap guanine nucleotide exchange factor 2 [K08018]
  RAPGEF6 (136367420): Rap guanine nucleotide exchange factor 6 [K08020]
  PTPRZ1 (136360968): receptor-type tyrosine-protein phosphatase zeta [K08114; EC 3.1.3.48]
  TRIO (136365760): triple functional domain protein [K08810; EC 2.7.11.1]
  ANK2 (136360794): ankyrin-2 [K09255]
  ANK3 (136364343): ankyrin-3 [K09259]
  MYH9 (136361931): myosin heavy chain 9/10/11/14 [K10352]
  MYH11 (136368205): myosin heavy chain 9/10/11/14 [K10352]
  MYH10 (136369214): myosin heavy chain 9/10/11/14 [K10352]
  136368857: dynein light chain LC8-type [K10418]
  DYNLL2 (136370242): dynein light chain LC8-type [K10418]
  MYL9 (136368355): myosin regulatory light chain 9 [K12755]
  136367635: myosin regulatory light chain 2, smooth muscle minor isoform isoform X1 [K12757]
  CD2AP (136358729): CD2-associated protein [K13738]
  RIMS1 (136358879): regulating synaptic membrane exocytosis protein 1 [K15291]
  ERC1 (136361452): ELKS/RAB6-interacting/CAST family member 1 [K16072]
  LRFN5 (136362694): leucine-rich repeat and fibronectin type-III domain-containing protein 5 isoform X1 [K16358]
  CRTAM (136370927): (RefSeq) cytotoxic and regulatory T-cell molecule [K16361]
  GLDN (136367063): gliomedin [K16364]
  IQGAP1 (136366837): Ras GTPase-activating-like protein IQGAP1 [K16848]
  ACTR2 (136359645): actin-related protein 2 [K17260]
  PRKCQ (136361136): protein kinase C theta type [K18052; EC 2.7.11.13]
  NPHS2 (136365177): podocin [K18268]
  ACTR3B (136358409): actin-related protein 3 [K18584]
  ACTR3 (136363701): actin-related protein 3 [K18584]
  PMP22 (136369202): peripheral myelin protein 22 [K19289]
  PRKCB (136368019): classical protein kinase C beta type [K19662; EC 2.7.11.13]
  MTSS2 (136366579): metastasis suppressor protein 1 [K20128]
  MTSS1 (136371601): metastasis suppressor protein 1 [K20128]
  DOK2 (136372535): docking protein 2 [K20234]
  GRIP1 (136361310): glutamate receptor-interacting protein [K20251]
  GRIP2 (136365918): glutamate receptor-interacting protein [K20251]
  CASKIN1 (136368008): CASK-interacting protein [K21952]
  CASKIN2 (136369265): CASK-interacting protein [K21952]
  WASL (136360973): neural Wiskott-Aldrich syndrome protein [K23612]
  136374789: spectrin beta, non-erythrocytic 2 [K23932]
  EPB41L2 (136359087): band 4.1-like protein 1/2/3 [K23961]
  EPB41L3 (136367576): band 4.1-like protein 1/2/3 [K23961]
  EPB41L1 (136368350): band 4.1-like protein 1/2/3 [K23961]
  MPP3 (136372248): MAGUK p55 subfamily member 3 [K24049]
  136369784: myelin P2 protein [K24977]
  SLITRK1 (136357836): SLIT and NTRK-like protein 1 [K25832]
  SLITRK2 (136370583): SLIT and NTRK-like protein 2 [K25833]
  SLITRK3 (136365335): SLIT and NTRK-like protein 3 [K25834]
  SLITRK5 (136374361): SLIT and NTRK-like protein 5 [K25836]
  SLITRK6 (136357835): SLIT and NTRK-like protein 6 [K25837]
  PPFIA2 (136361371): liprin-alpha [K26226]
  PPFIA1 (136362154): liprin-alpha [K26226]
  PPFIA4 (136371708): liprin-alpha [K26226]
  PALS2 (136361126): MAGUK p55 subfamily member 6 [K28619]
